AGORA2 Acinetobacter pittii AP 882: Pyrimidine synthesis
Organism: Acinetobacter pittii AP 882
9 reactions and 18 genes.

1. Carbamoyl-Phosphate Synthase (Glutamine-Hydrolysing), EC 6.3.5.5
   2 ATP + L-glutamine + Water + Bicarbonate -> 2 ADP + Carbamoyl phosphate + L-glutamate + 2 proton + hydrogenphosphate  (cytosol)
   Genes: Acinetobacter_pittii_AP_882__.RAST.CDS.126 and Acinetobacter_pittii_AP_882__.RAST.CDS.125

2. aspartate carbamoyltransferase, EC 2.1.3.2
   L-aspartate + Carbamoyl phosphate -> N-Carbamoyl-L-aspartate + proton + hydrogenphosphate  (cytosol)
   Genes: Acinetobacter_pittii_AP_882__.RAST.CDS.2227

3. Dihydroorotase, EC 3.5.2.3
   (S)-dihydroorotate + Water <-> N-Carbamoyl-L-aspartate + proton  (cytosol)
   Genes: Acinetobacter_pittii_AP_882__.RAST.CDS.2228 or Acinetobacter_pittii_AP_882__.RAST.CDS.2130

4. CTP Synthase (Glutamine), EC 6.3.4.2
   ATP + L-glutamine + Water + UTP -> ADP + CTP + L-glutamate + 2 proton + hydrogenphosphate  (cytosol)
   Genes: Acinetobacter_pittii_AP_882__.RAST.CDS.3058

5. dihydoorotic acid dehydrogenase (quinone8), EC 1.3.5.2
   (S)-dihydroorotate + Ubiquinone-8 -> Orotate + Ubiquinol-8  (cytosol)
   Genes: Acinetobacter_pittii_AP_882__.RAST.CDS.3450

6. Orotidine-5-phosphate pyrophosphate phosphoribosyltransferase, EC 2.4.2.10
   Orotate + 5-Phospho-alpha-D-ribose 1-diphosphate -> Orotidine 5-phosphate + Diphosphate  (cytosol)
   Genes: Acinetobacter_pittii_AP_882__.RAST.CDS.824

7. Orotidine-5-Phosphate Decarboxylase, EC 4.1.1.23
   proton + Orotidine 5-phosphate -> Carbon dioxide + UMP  (cytosol)
   Genes: Acinetobacter_pittii_AP_882__.RAST.CDS.2694

8. dihydroorotic acid (menaquinone-8), EC 1.3.5.2
   (S)-dihydroorotate + Menaquinone 8 -> Menaquinol 8 + Orotate  (cytosol)
   Genes: Acinetobacter_pittii_AP_882__.RAST.CDS.3450

9. yUMP synthetase, EC 4.2.1.70
   alpha-D-Ribose 5-phosphate + uracil <-> Water + Pseudouridine 5-phosphate  (cytosol)
   Genes: (Acinetobacter_pittii_AP_882__.RAST.CDS.609 and (Acinetobacter_pittii_AP_882__.RAST.CDS.3698 or Acinetobacter_pittii_AP_882__.RAST.CDS.1450)) or (unknown gene and Acinetobacter_pittii_AP_882__.RAST.CDS.1425 and (Acinetobacter_pittii_AP_882__.RAST.CDS.3681 or Acinetobacter_pittii_AP_882__.RAST.CDS.1096) and Acinetobacter_pittii_AP_882__.RAST.CDS.3302 and Acinetobacter_pittii_AP_882__.RAST.CDS.1893 and Acinetobacter_pittii_AP_882__.RAST.CDS.1866)